EMBL GEMs Nocardia otitidiscaviarum NBRC 14405: Alternate Carbon Metabolism
Organism: Nocardia otitidiscaviarum NBRC 14405
75 reactions and 80 genes.
The model file names no subsystems; reactions are grouped by the subsystem or pathway that their identifiers have in BiGG, VMH, KEGG or MetaCyc, so a group may be only a fragment of its pathway.

- H2O + 2-Hydroxyhepta-2-4-dienedioate -> 2,4-Dihydroxyhept-2-enedioate in the cytosol. 2hh24dd hydratase, encoded by WP_039809030.1 or WP_081592865.1.
- 2,4-Dihydroxyhept-2-enedioate -> Pyruvate + Succinic semialdehyde in the cytosol. 2,4-dihydroxyhept-2-ene-1,7-dioic acid aldolase (EC 4.1.2.52), no gene assigned.
- Methylisocitrate <-> Pyruvate + Succinate in the cytosol. Methylisocitrate lyase (EC 4.1.3.30), encoded by WP_039818223.1 or WP_039818602.1.
- 3-hydroxycinnamic acid + H+ + NADH + O2 -> 2,3-dihydroxicinnamic acid + H2O + NAD+ in the cytosol. 3-hydroxycinnamate hydroxylase (EC 1.14.13.127), encoded by WP_039814899.1.
- 2,3-dihydroxicinnamic acid + O2 -> H+ + 2-hydroxy-6-ketononatrienedioate in the cytosol. 2,3-dihydroxycinnamate 1,2-dioxygenase (EC 1.13.11.16), no gene assigned.
- H2O + 2-hydroxy-6-ketononatrienedioate -> Fumarate + H+ + 2-Oxopent-4-enoate in the cytosol. 2-hydroxy-6-ketononotrienedioate hydrolase (EC 3.7.1.14), encoded by WP_039809042.1.
- H2O + 2-Oxopent-4-enoate -> 4-Hydroxy-2-oxopentanoate in the cytosol. 2-oxopent-4-enoate hydratase (EC 4.2.1.80), encoded by WP_039809030.1.
- 4-Hydroxy-2-oxopentanoate -> Acetaldehyde + Pyruvate in the cytosol. 4-hydroxy-2-oxopentanoate aldolase (EC 4.1.3.39), encoded by WP_039809034.1.
- Acetaldehyde + H2O + NAD+ -> Acetate + 2 H+ + NADH in the cytosol. Aldehyde dehydrogenase (acetaldehyde, NAD) (EC 1.2.1.5), encoded by WP_039810582.1 or WP_039814716.1 or WP_039815363.1 or WP_039816665.1 or WP_039818058.1 or WP_081592236.1 or (WP_039808809.1 and WP_039810582.1).
- Acetaldehyde + H2O + NADP+ -> Acetate + 2 H+ + NADPH in the cytosol. Aldehyde dehydrogenase (acetaldehyde, NADP) (EC 1.2.1.5), encoded by WP_039815363.1.
- 3-(3-hydroxy-phenyl)propionate + H+ + NADH + O2 -> 3-(2,3-Dihydroxyphenyl)propanoate + H2O + NAD+ in the cytosol. 3-(3-hydroxy-phenyl)propionate hydroxylase (EC 1.14.13.127), encoded by WP_039814899.1.
- 3-(2,3-Dihydroxyphenyl)propanoate + O2 -> H+ + 2-Hydroxy-6-oxonona-2,4-diene-1,9-dioate in the cytosol. 2,3-dihydroxypheylpropionate 1,2-dioxygenase (EC 1.13.11.16), no gene assigned.
- H2O + 2-Hydroxy-6-oxonona-2,4-diene-1,9-dioate -> H+ + 2-Oxopent-4-enoate + Succinate in the cytosol. 2-hydroxy-6-ketonona-2,4-dienedioic acid hydrolase (EC 3.7.1.14), encoded by WP_039809042.1.
- 5-Dehydro-D-gluconate + H+ + NADPH <-> D-Gluconate + NADP+ in the cytosol. 5-dehydro-D-gluconate reductase (EC 1.1.1.69), encoded by WP_039810199.1 or WP_039813348.1.
- ATP + D-Gluconate -> 6-Phospho-D-gluconate + ADP + H+ in the cytosol. Gluconokinase (EC 2.7.1.12), encoded by WP_081592326.1.
- N-acetylmuramate 6-phosphate + H2O -> N-Acetyl-D-glucosamine 6-phosphate + D-Lactate in the cytosol. N-acetylmuramate 6-phosphate hydrolase (EC 4.2.1.126), no gene assigned.
- N-Acetyl-D-glucosamine 6-phosphate + H2O -> Acetate + D-Glucosamine 6-phosphate in the cytosol. N-acetylglucosamine-6-phosphate deacetylase (EC 3.5.1.25), encoded by WP_081592763.1.
- D-Glucosamine 6-phosphate + H2O -> D-Fructose 6-phosphate + Ammonium in the cytosol. Glucosamine-6-phosphate deaminase (EC 3.5.99.6), encoded by WP_039814889.1.
- D-Mannose 6-phosphate <-> D-Fructose 6-phosphate in the cytosol. Mannose-6-phosphate isomerase (EC 5.3.1.8), encoded by WP_029931561.1 or WP_063821540.1.
- N-Acetyl-D-mannosamine 6-phosphate <-> N-Acetyl-D-glucosamine 6-phosphate in the cytosol. N-acetylmannosamine 6-phosphate epimerase (EC 5.1.3.9), no gene assigned.
- N-Acetylneuraminate -> N-Acetyl-D-mannosamine + Pyruvate in the cytosol. N-Acetylneuraminate lyase (EC 4.1.3.3), no gene assigned.
- N-Acetyl-D-mannosamine + ATP -> N-Acetyl-D-mannosamine 6-phosphate + ADP + H+ in the cytosol. N-acetyl-D-mannosamine kinase (EC 2.7.1.60), no gene assigned.
- H2O + NAD+ + Phenylacetaldehyde <-> 2 H+ + NADH + Phenylacetic acid in the cytosol. Aldehyde dehydrogenase (phenylacetaldehyde, NAD) (EC 1.2.1.5), encoded by WP_039814716.1 or WP_039816665.1 or WP_081592347.1.
- H2O + NADP+ + Propanal -> 2 H+ + NADPH + Propionate (n-C3:0) in the cytosol. Aldehyde dehydrogenase (propanal, NADP), encoded by WP_039815363.1.
- Butanal + H2O + NAD+ -> Butyrate (n-C4:0) + 2 H+ + NADH in the cytosol. Aldehyde dehydrogenase (butanal, NAD), encoded by WP_039818058.1.
- Butanal + H2O + Ferredoxin (oxidized form 4:2) <-> Butyrate (n-C4:0) + 3 H+ + Ferredoxin (reduced form 4:2) in the cytosol. Butyraldehyde:ferredoxin oxidoreductase, no gene assigned.
- (S)-3-Methyl-2-oxopentanoate + CoA + Ferredoxin (oxidized form 4:2) <-> CO2 + H+ + 2-Methylbutanoyl-CoA + Ferredoxin (reduced form 4:2) in the cytosol. 3-methyl-2-oxopentanoate dehydrogenase (ferredoxin), no gene assigned.
- Allantoate + 2 H+ + 2 H2O -> CO2 + 2 Ammonium + (-)-Ureidoglycolate in the cytosol. Allantoate amidohydrolase (EC 3.5.3.9), encoded by WP_051038262.1.
- L-Arginine + H2O -> L-Citrulline + Ammonium in the cytosol. Arginine deiminase (EC 3.5.3.6), encoded by WP_039808357.1 or arcA.
- H2O + 6pgg c -> D-Glucose 6-phosphate + D-Glucose in the cytosol. 6-phospho-beta-glucosidase, encoded by WP_039813733.1.
- D-Glucose 1-phosphate <-> D-Glucose 6-phosphate in the cytosol. Phosphoglucomutase (EC 5.4.2.5), encoded by WP_039810528.1 or WP_039816135.1 or pgm.
- D-Glucose 6-phosphate + UDPglucose -> H+ + Alpha,alpha'-Trehalose 6-phosphate + UDP in the cytosol. Alpha,alpha-trehalose-phosphate synthase (UDP-forming) (EC 2.4.1.15), encoded by WP_039809313.1.
- H2O + Alpha,alpha'-Trehalose 6-phosphate -> Phosphate + Trehalose in the cytosol. Trehalose-phosphatase (EC 3.1.3.12), encoded by WP_039808989.1 or (WP_039808989.1 and WP_085996514.1).
- Trehalose <-> Maltose in the cytosol. Maltose trehalose isomerase (EC 5.4.99.16), no gene assigned.
- Maltose + Maltohexaose -> D-Glucose + Maltoheptaose in the cytosol. Amylomaltase (maltohexaose) (EC 2.4.1.25), no gene assigned.
- D-Glucose <-> D-Fructose in the cytosol. Xylose isomerase (EC 5.3.1.5), no gene assigned.
- H2O + Cyclic diguanosine monophosphate -> H+ + 5-Phosphoguanylyl(3->5)guanosine in the cytosol. 3,5-cyclic-nucleotide phosphodiesterase, encoded by WP_039809240.1 or WP_051036627.1 or WP_051036964.1 or WP_051037353.1 or WP_081592383.1 or WP_081592706.1.
- ATP + Deoxyribose -> 2-Deoxy-D-ribose 5-phosphate + ADP + H+ in the cytosol. Deoxyribokinase (EC 2.7.1.15), no gene assigned.
- 2-Deoxy-D-ribose 5-phosphate -> Acetaldehyde + Glyceraldehyde 3-phosphate in the cytosol. Deoxyribose-phosphate aldolase (EC 4.1.2.4), encoded by WP_039817650.1.
- D-tartrate -> H2O + Oxaloacetate in the cytosol. D(-)-tartrate dehydratase (EC 4.2.1.81), encoded by WP_081592494.1.
- H2O + Oxaloacetate + Propanoyl-CoA -> 2-Methylcitrate + CoA + H+ in the cytosol. 2-methylcitrate synthase (EC 2.3.3.5), no gene assigned.
- 2-Methylcitrate -> Cis-2-Methylaconitate + H2O in the cytosol. 2-methylcitrate dehydratase (EC 4.2.1.79), encoded by WP_039818621.1.
- Cis-2-Methylaconitate + H2O <-> Methylisocitrate in the cytosol. 2-methylisocitrate dehydratase (EC 4.2.1.99), no gene assigned.
- Formyl-CoA + Oxalate <-> Formate + Oxalyl-CoA in the cytosol. Formyl-CoA Transferase (EC 2.8.3.16), encoded by WP_039813236.1.
- ATP + D-Fructose 1-phosphate -> ADP + D-Fructose 1,6-bisphosphate + H+ in the cytosol. Fructose-1-phosphate kinase (EC 2.7.1.56), encoded by WP_039818879.1.
- ATP + D-Galactose <-> ADP + Alpha-D-Galactose 1-phosphate + H+ in the cytosol. Galactokinase (EC 2.7.1.6), encoded by WP_051037145.1.
- Alpha-D-Galactose 1-phosphate + UDPglucose <-> D-Glucose 1-phosphate + UDPgalactose in the cytosol. UDPglucose--hexose-1-phosphate uridylyltransferase (EC 2.7.7.12), no gene assigned.
- Maltohexaose + Phosphate <-> D-Glucose 1-phosphate + Maltopentaose in the cytosol. Maltodextrin phosphorylase (maltohexaose) (EC 2.4.1.1), no gene assigned.
- UDPglucose <-> UDPgalactose in the cytosol. UDPglucose 4-epimerase (EC 5.1.3.2), encoded by WP_039812859.1 or WP_039813298.1 or WP_039814577.1 or WP_039815032.1 or galE or WP_039818967.1 or WP_085996366.1 or FOH10_RS34555.
- Hydroxypyruvate <-> 2-Hydroxy-3-oxopropanoate in the cytosol. Hydroxypyruvate isomerase (EC 5.3.1.22), encoded by WP_039815643.1.
- 2-Hydroxy-3-oxopropanoate + H+ + NADH <-> (R)-Glycerate + NAD+ in the cytosol. Tartronate semialdehyde reductase (EC 1.1.1.60), encoded by WP_039808783.1 or WP_039818101.1 or WP_081592581.1.
- Myo-Inositol + NADP+ <-> H+ + NADPH + 2-Inosose in the cytosol. Ketoinositol reductase, encoded by WP_039811047.1 or WP_085996448.1.
- H2O + Lactose -> D-Galactose + D-Glucose in the periplasm. B-galactosidase (EC 3.2.1.23), no gene assigned.
- H2O + L-Lactaldehyde + NAD+ -> 2 H+ + L-Lactate + NADH in the cytosol. Lactaldehyde dehydrogenase (EC 1.2.1.22), encoded by WP_039814716.1 or WP_039815363.1 or WP_039818058.1.
- H+ + L-Lactaldehyde + NADH <-> (S)-Propane-1,2-diol + NAD+ in the cytosol. Lacaldehyde reductase (S-propane-1,2-diol forming) (EC 1.1.1.77), no gene assigned.
- D-Malate + NAD+ -> CO2 + NADH + Pyruvate in the cytosol. Malate decarboxylating oxidoreductase (decarboxylating) (EC 1.1.1.83), encoded by WP_039818697.1 or WP_081592837.1.
- Succinyl-CoA -> (S)-Methylmalonyl-CoA in the cytosol. Methylmalonyl-CoA mutase, encoded by WP_039810547.1.
- (R)-Methylmalonyl-CoA <-> (S)-Methylmalonyl-CoA in the cytosol. Methylmalonyl-CoA epimerase (EC 5.1.99.1), encoded by WP_029929757.1 or WP_051036965.1.
- Succinyl-CoA -> (R)-Methylmalonyl-CoA in the cytosol. Methylmalonyl-CoA mutase (EC 5.4.99.2), encoded by WP_039810547.1 or (WP_039814631.1 and WP_039814633.1).
- H+ + NADPH + O2 + Phenylacetyl-CoA -> H2O + NADP+ + Ring 1,2-epoxyphenylacetyl-CoA in the cytosol. Ring 1,2-phenylacetyl-CoA epoxidase (NADPH), no gene assigned.
- Ring 1,2-epoxyphenylacetyl-CoA <-> 2-oxepin-2(3H)-ylideneacetyl-CoA in the cytosol. Ring 1,2-epoxyphenylacetyl-CoA isomerase (oxepin-CoA forming), encoded by WP_051036565.1.
- 2-oxepin-2(3H)-ylideneacetyl-CoA + 2 H2O + NADP+ -> 3-oxo-5,6-dehydrosuberyl-CoA + 2 H+ + NADPH in the cytosol. Oxepin-CoA hydrolase/ 3-oxo-5,6-dehydrosuberyl-CoA semialdehyde dehydrogenase (NADP+), encoded by WP_039817405.1.
- 3-oxo-5,6-dehydrosuberyl-CoA + CoA -> 2,3-dehydroadipyl-CoA + Acetyl-CoA in the cytosol. 3-oxo-5,6-dehydrosuberyl-CoA thiolase (EC 2.3.1.223), encoded by WP_039817390.1 and WP_051036565.1.
- 2,3-dehydroadipyl-CoA + H2O <-> (3S)-3-Hydroxyadipyl-CoA in the cytosol. 2,3-dehydroadipyl-CoA hydratase (EC 4.2.1.17), encoded by WP_039810252.1 or WP_051036707.1.
- (3S)-3-Hydroxyadipyl-CoA + NAD+ <-> H+ + NADH + 3-Oxoadipyl-CoA in the cytosol. 3-hydroxyadipyl-CoA dehydrogenase (NAD+) (EC 1.1.1.35), no gene assigned.
- 2-Phosphoglycolate + H2O -> Glycolate + Phosphate in the cytosol. Phosphoglycolate phosphatase (EC 3.1.3.18), encoded by WP_039819451.1.
- Glycolate + Ubiquinone-8 -> Glyoxylate + Ubiquinol-8 in the cytosol. Glycolate oxidase, encoded by WP_051036948.1.
- Glycolate + Menaquinone 8 -> Glyoxylate + Menaquinol 8 in the cytosol. Glycolate oxidase, encoded by WP_051036948.1.
- 2-Demethylmenaquinone 8 + Glycolate -> 2-Demethylmenaquinol 8 + Glyoxylate in the cytosol. Glycolate oxidase, encoded by WP_051036948.1.
- D-Mannose 1-phosphate <-> D-Mannose 6-phosphate in the cytosol. Phosphomannomutase (EC 5.4.2.8), encoded by WP_039810030.1 or WP_039816751.1.
- H2O + D-Mannose 6-phosphate -> D-Mannose + Phosphate in the cytosol. Mannose 6-phosphate phosphatase, encoded by WP_039813005.1.
- ATP + D-Mannose -> ADP + H+ + D-Mannose 6-phosphate in the cytosol. Hexokinase (D-mannose:ATP) (EC 2.7.1.7), no gene assigned.
- ATP + D-Ribose -> ADP + H+ + Alpha-D-Ribose 5-phosphate in the cytosol. Ribokinase (EC 2.7.1.15), encoded by WP_039808942.1 or WP_039819285.1 or WP_051037297.1.
- Glycerol 3-phosphate + H2O -> Glycerol + Phosphate in the cytosol. Glycerol-3-phosphatase (EC 3.1.3.21), encoded by WP_039810528.1.
- ATP + Glycerol -> ADP + Glycerol 3-phosphate + H+ in the cytosol. Glycerol kinase (EC 2.7.1.30), encoded by WP_039810832.1 or WP_039810841.1.